Organism: Heterocephalus glaber
Source: Rat Genome Database Pathway Ontology annotations
Evidence codes: ISO sequence orthology

Genes annotated directly: ISO from SMPDB (5):
Acat1, Bdh1, Hmgcl, Hmgcs2, Oxct1

Pathway: succinyl-CoA:3-oxoacid transferase deficiency pathway
An acidosis caused by alteration in the ketone bodies metabolic pathway due to defects in the 3-oxoacid CoA transferase 1 enzyme.
Identifier: PW:0002549
Synonyms: ketoacidosis due to SCOT deficiency pathway; SCOT deficiency pathway; succinyl-CoA:acetoacetate transferase deficiency pathway
Parent terms: is a acidosis pathway
